Organism: Streptococcus henryi. Proteins placed by automatic annotation (unreviewed entries).

Sub-pathway: XMP from IMP
Step 1 of 1: IMP dehydrogenase (EC 1.1.1.205). Genes: guaB (SAMN02910293_00037, A0A1G6A058)
  IMP + NAD(+) + H2O = XMP + NADH + H(+) [RHEA:11708]

Pathway: XMP biosynthesis via de novo pathway (purine metabolism) in Streptococcus henryi.
